One subsystem of EMBL GEMs Thermus brockianus GE 1, a genome-scale metabolic model of Thermus brockianus GE 1: 18 reactions and 30 genes.
The model file names no subsystems; reactions are grouped by the subsystem or pathway that their identifiers have in BiGG, VMH, KEGG or MetaCyc, so a group may be only a fragment of its pathway.

1. Alcohol dehydrogenase (ethanol, NADP), EC 1.1.1.1, 1.1.1.184, 1.1.1.2
   Ethanol + NADP+ ⇌ Acetaldehyde + H+ + NADPH  (cytosol)
   Genes: WP_071677859.1

2. Enolase, EC 4.2.1.11
   D-Glycerate 2-phosphate ⇌ H2O + Phosphoenolpyruvate  (cytosol)
   Genes: WP_071677014.1

3. Pyruvate kinase, EC 2.7.1.40
   ADP + H+ + Phosphoenolpyruvate → ATP + Pyruvate  (cytosol)
   Genes: WP_071677013.1

4. Pyruvate dehydrogenase, EC 2.3.1.12
   CoA + NAD+ + Pyruvate → Acetyl-CoA + CO2 + NADH  (cytosol)
   Genes: (WP_071676848.1 and WP_071677052.1 and WP_071677053.1) or (WP_071677052.1 and WP_071677053.1 and WP_071677141.1) or (WP_071676847.1 and WP_071676848.1 and WP_071677834.1 and WP_071677835.1)

5. Pyruvate-ferredoxin oxidoreductase, EC 1.2.7.1, 1.2.7.11
   CoA + Pyruvate + 2 Oxidized ferredoxin → Acetyl-CoA + CO2 + H+ + 2 Reduced ferredoxin  (cytosol)
   Genes: WP_071676144.1

6. Phosphoenolpyruvate synthase, EC 2.7.9.2
   ATP + H2O + Pyruvate → AMP + 2 H+ + Phosphoenolpyruvate + Phosphate  (cytosol)
   Genes: WP_071676733.1

7. Hexokinase (D-glucose:ATP), EC 2.7.1.2
   ATP + D-Glucose → ADP + D-Glucose 6-phosphate + H+  (cytosol)
   Genes: WP_071676769.1 or WP_071677978.1

8. Glucose-6-phosphate isomerase, EC 5.3.1.9
   D-Glucose 6-phosphate ⇌ D-Fructose 6-phosphate  (cytosol)
   Genes: WP_071676987.1

9. Phosphofructokinase, EC 2.7.1.11
   ATP + D-Fructose 6-phosphate → ADP + D-Fructose 1,6-bisphosphate + H+  (cytosol)
   Genes: WP_071677025.1

10. Fructose-bisphosphate aldolase, EC 4.1.2.13
   D-Fructose 1,6-bisphosphate ⇌ Dihydroxyacetone phosphate + Glyceraldehyde 3-phosphate  (cytosol)
   Genes: WP_071677159.1

11. Triose-phosphate isomerase, EC 5.3.1.1
   Dihydroxyacetone phosphate ⇌ Glyceraldehyde 3-phosphate  (cytosol)
   Genes: WP_071677831.1 or WP_071677832.1

12. Glyceraldehyde-3-phosphate dehydrogenase, EC 1.2.1.59
   Glyceraldehyde 3-phosphate + NAD+ + Phosphate ⇌ 3-Phospho-D-glyceroyl phosphate + H+ + NADH  (cytosol)
   Genes: WP_071677830.1

13. Phosphoglycerate kinase, EC 2.7.2.3
   3-Phospho-D-glycerate + ATP ⇌ 3-Phospho-D-glyceroyl phosphate + ADP  (cytosol)
   Genes: WP_071677831.1

14. Fructose-bisphosphatase, EC 3.1.3.11
   D-Fructose 1,6-bisphosphate + H2O → D-Fructose 6-phosphate + Phosphate  (cytosol)
   Genes: WP_071676543.1

15. Phosphoglycerate mutase, EC 5.4.2.12
   D-Glycerate 2-phosphate ⇌ 3-Phospho-D-glycerate  (cytosol)
   Genes: WP_071676544.1 or WP_071676690.1 or WP_071676827.1 or WP_071677904.1 or WP_071678201.1

16. Glycogen phosphorylase
   Glycogen + Phosphate → D-Glucose 1-phosphate  (cytosol)
   Genes: WP_071677706.1

17. Glucose-1-phosphate adenylyltransferase, EC 2.7.7.27
   ATP + D-Glucose 1-phosphate + H+ → ADPglucose + Diphosphate  (cytosol)
   Genes: WP_071676920.1

18. Glycogen synthase (ADPGlc), EC 2.4.1.21
   ADPglucose → ADP + Glycogen + H+  (cytosol)
   Genes: WP_071676276.1 or WP_071677922.1

Genes: WP_071677859.1, WP_071677014.1, WP_071677159.1, WP_071676543.1, WP_071677830.1, WP_071677706.1, WP_071676276.1, WP_071677922.1, WP_071676920.1, WP_071676769.1, WP_071677978.1, WP_071676848.1, WP_071677052.1, WP_071677053.1, WP_071677141.1, WP_071676847.1, WP_071677834.1, WP_071677835.1, WP_071677025.1, WP_071676987.1, WP_071677831.1, WP_071676544.1, WP_071676690.1, WP_071676827.1, WP_071677904.1, WP_071678201.1, WP_071676144.1, WP_071676733.1, WP_071677013.1, WP_071677832.1

Subsystem: Glycolysis / Gluconeogenesis